# Taurine and hypotaurine metabolism - Paenibacillus donghaensis
KEGG pathway pdh00430
Organism: Paenibacillus donghaensis (Prokaryotes > Bacteria > Bacilli > Paenibacillus)
Projected from a reference pathway through KEGG orthologs, so not all of it need apply to this organism.
Class: Metabolism > Metabolism of other amino acids

Phosphate acetyltransferase-acetate kinase pathway, acetyl-CoA => acetate (module M00579, complete in this genome)
1) Acetyl-CoA <=> Acetyl phosphate. Acetyl-CoA + Orthophosphate <=> CoA + Acetyl phosphate (R00230, EC 2.3.1.8). Catalysed by putative phosphotransacetylase: B9T62_20535, B9T62_16190.
2) Acetyl phosphate <=> Acetate. ATP + Acetate <=> ADP + Acetyl phosphate (R00315, EC 2.7.2.1). Catalysed by acetate kinase: B9T62_20490, B9T62_19965.

Further reactions
Taurine + Pyruvate <=> Sulfoacetaldehyde + L-Alanine (R05652, EC 2.6.1.77). Catalysed by taurine-pyruvate aminotransferase: B9T62_30080.
L-Alanine <=> Pyruvate. L-Alanine + NAD+ + H2O <=> Pyruvate + Ammonia + NADH + H+ (R00396, EC 1.4.1.1). Catalysed by alanine dehydrogenase: ald (B9T62_33390).

Modules complete in this genome
Phosphate acetyltransferase-acetate kinase pathway, acetyl-CoA => acetate (M00579)
